IFT52: predicted functional interactions
Reactome functional interaction network. Organism: Homo sapiens.

- IFT52 has a predicted functional interaction (classifier score) with ARL13B (0.89), IFT70A (0.92).